# IgSF CAM signaling - Capricornis sumatraensis (Sumatran serow)
KEGG pathway csum04517
Organism: Capricornis sumatraensis (Sumatran serow) (Eukaryotes > Animals > Mammals > Artiodactyla)
Derived from the reference map by orthology, which does not show that the pathway is active here.

## Interactions and regulation (reference wiring, genes placed by orthology)
- Key: -> activation, -| inhibition, => induced expression, =| repressed expression, --- binding, -+- dissociation, ..> indirect effect, -/- lost interaction, ... state change.
- NRCAM --- NRCAM
- NRCAM -> PLXNA3 group (PLXNA3, PLXNA4, PLXNA1, PLXNA2); ANK2/ANK3; EZR; KCNQ2/KCNQ3
- ANK2/ANK3 --- SPTBN1 group (SPTBN1, SPTBN4, SPTBN5, SPTAN1, SPTBN2)
- EZR --- ACTB/ACTG1
- F11R --- F11R
- F11R -> AFDN; RAPGEF6/RAPGEF2; the complex of PARD3 + PARD6B/PARD6A/PARD6G + PRKCI; TJP2
- RAPGEF6/RAPGEF2 -> RAP1A/RAP1B
- AFDN -> RAP1A/RAP1B
- NFASC --- NRCAM
- CNTN1 --- NRCAM
- GLDN --- NRCAM
- NTN1 --- DCC
- DCC -> PTK2; NCK1/138089751 [NCK1]; PAK1; PLCG1/PLCG2
- PTK2 -> FYN/SRC/138088978 [FYN]
- FYN/SRC/138088978 [FYN] -> RHOA
- PLCG1/PLCG2 -> D-myo-Inositol 1,4,5-trisphosphate
- PAK1 -> CDC42; RAC1
- NCK1/138089751 [NCK1] -> CDC42; RAC1
- NTN1 --- the complex of UNC5D group (UNC5D, UNC5C, UNC5A, UNC5B) + DCC
- the complex of UNC5D group + DCC -> PTPN11/138090257 [PTPN11]
- SRC -> the complex of UNC5D group + DCC (phosphorylation)
- PTK2 -> the complex of UNC5D group + DCC (phosphorylation)
- ITGA5/ITGB3 --- F11R
- ITGAL/ITGB2 --- F11R
- JAM2/JAM3 --- JAM2
- JAM2 -> the complex of PARD3 + PARD6B/PARD6A/PARD6G + PRKCI; TJP2
- ITGA4/ITGB1 --- JAM2
- JAM2/JAM3 --- JAM3
- JAM3 -> the complex of PARD3 + PARD6B/PARD6A/PARD6G + PRKCI; TJP2
- CXADR --- JAM3
- ITGAM/ITGB2 --- JAM3
- L1CAM --- L1CAM
- L1CAM -> KDR; FGFR1; the complex of NRP1 + PLXNA3 group; ANK2/ANK3; EZR
- CNTN1 --- L1CAM
- GLDN --- NFASC
- NFASC -> ANK2/ANK3; EZR; SCN8A
- SLIT1/SLIT2 --- ROBO1/ROBO2
- ROBO1/ROBO2 -> ABL1
- ROBO1/ROBO2 -| AKT3/AKT1/AKT2
- ABL1 -| CTNNB1 (phosphorylation)
- CTNNB1 --- CDH2
- AKT3/AKT1/AKT2 -| GSK3B (phosphorylation)
- GSK3B -| CTNNB1 (phosphorylation)
- ROBO3 -> ROBO1/ROBO2
- ITGAX/ITGB2 --- JAM3
- ITGA5/ITGB3 --- JAM3
- IGSF5 --- IGSF5
- IGSF5 -> MAGI1
- JAML/JAM3 --- CXADR
- CXADR -> MPDZ; MAGI1; RAPGEF6
- MAGI1 -> RAP1A/RAP1B
- RAPGEF6 -> RAP1A/RAP1B
- CXADR --- CXADR
- NRCAM --- NFASC
- the complex of CNTNAP1 + CNTN1 --- NFASC
- SLIT2 --- ROBO2
- ROBO2 -| NCK1/138089751 [NCK1]
- NCK1/138089751 [NCK1] -> the complex of WASL + PAK6 group (PAK6, PAK1, PAK2, PAK3, PAK5)
- the complex of WASL + PAK6 group -> ACTB/ACTG1
- NPHS1 -> NCK1/138089751 [NCK1]
- ESAM --- ESAM
- ESAM -> MAGI1
- CLMP --- CLMP
- JAML --- JAML
- CXADR --- JAML
- CNTN1 --- CNTN1
- CNTN1 -> EPB41L2/EPB41L1/EPB41L3; FYN/138088978 [FYN]
- EPB41L2/EPB41L1/EPB41L3 --- SPTAN1/SPTBN2
- NFASC --- CNTN1
- L1CAM --- CNTN1
- NRCAM --- CNTN1
- PTPRZ1 --- CNTN1
- CNTNAP1 -> CNTN1
- SLIT2 --- the complex of ROBO1 + ROBO4
- the complex of ROBO1 + ROBO4 -> UNC5D group; CDC42; PXN; GIT1
- UNC5D group -| KDR
- GIT1 -| ARF6/138073182 [ARF6]
- ARF6/138073182 [ARF6] -> RAC1
- PXN -| ARF6/138073182 [ARF6]
- CDC42 -> BAIAP2
- BAIAP2 -> ACTB/ACTG1 (indirect effect)
- ITGA4/ITGB1 --- JAML
- PTPRD/PTPRF/PTPRS --- PTPRD/PTPRF/PTPRS
- PTPRD/PTPRF/PTPRS -> 138071972 [PPFIA] group (138071972 [PPFIA], 138080797 [PPFIA], 138094928 [PPFIA], 138094940 [PPFIA], 138094947 [PPFIA], 138094948 [PPFIA], 138094957 [PPFIA]); the complex of CASKIN1/CASKIN2 + CASK; TRIO
- 138071972 [PPFIA] group -> ERC1; RIMS1; GIT1; GRIP1/GRIP2
- TRIO -> RHOA; RAC1
- LRRC4B --- PTPRD/PTPRF/PTPRS
- LRRC4C --- PTPRF
- NPHS1 --- NPHS1
- NPHS1 -> CD2AP; the complex of PARD3 + PARD6B/PARD6A/PARD6G + PRKCI
- NCK1/138089751 [NCK1] -> WASL (indirect effect)
- WASL -> ARPC5L group (ARPC5L, ARPC5, ARPC4, ARPC3, ARPC1A, ARPC1B, ACTR3, ACTR3B, ACTR2, ARPC2) (indirect effect)
- ARPC5L group -> ACTB/ACTG1
- CD2AP -> NPHS2 (indirect effect)
- NPHS2 -> TRPC6; ACTB/ACTG1
- MAGI1/MAGI2 -> ACTB/ACTG1
- NTRK3 --- PTPRS
- PTPRS -> CTNNB1 (dephosphorylation)
- CTNNB1 --- CDH1
- SLITRK1 group (SLITRK1, SLITRK5, SLITRK6, SLITRK2) --- PTPRS
- IL1RAPL2/IL1RAPL1 --- PTPRD
- PTPRD -> MTSS1/MTSS2
- IL1RAP --- PTPRD
- NLGN4X group (NLGN4X, NLGN3, NLGN1, NLGN2) --- PTPRD
- MPZ --- MPZ
- MPZ -> 138088388 [PMP2]; PMP22
- FGA/FGB/FGG --- 138085504 [ICAM1]
- 138085504 [ICAM1] -> PRKCA/PRKCB/PRKCG (indirect effect) via Calcium cation
- 138085504 [ICAM1] -> RHOA/RAC1 (indirect effect)
- 138085504 [ICAM1] -> MSN/RDX/EZR; ACTN1/ACTN4
- RHOA/RAC1 -> PTK2; BCAR1; PXN; MYLK group (MYLK, MYLK2, MYLK3, MYLK4) (indirect effect)
- RHOA/RAC1 -> MSN/RDX/EZR; ACTN1/ACTN4
- ACTN1/ACTN4 --- ACTB/ACTG1
- MSN/RDX/EZR --- ACTB/ACTG1
- PRKCA/PRKCB/PRKCG -> MAPK14 group (MAPK14, MAPK13, MAPK11, MAPK12); MAPK10/MAPK9/MAPK8; MAPK3/MAPK1 (indirect effect)
- ITGAM/ITGB2 --- 138085504 [ICAM1]
- ITGAL/ITGB2 --- 138085504 [ICAM1]; ICAM3
- ICAM3 -> MSN/RDX/EZR; ACTN1/ACTN4
- SLITRK1/SLITRK3/SLITRK2 --- PTPRD
- NECTIN3/NECTIN1/NECTIN4 --- NECTIN1
- NECTIN1 -> AFDN
- AFDN -> LMO7; SSX2IP; ACTN1/ACTN4; SORBS1; VCL; CDC42
- SSX2IP -> ACTB/ACTG1
- LMO7 -> ACTB/ACTG1
- ACTN1/ACTN4 -> ACTB/ACTG1
- CDC42 -> IQGAP1 (indirect effect)
- RAP1A/RAP1B -> IQGAP1 (indirect effect)
- SORBS1 -> ACTB/ACTG1
- VCL -> ACTB/ACTG1
- CD96 --- NECTIN1
- NECTIN3/NECTIN2 --- NECTIN2
- NECTIN2 -> AFDN
- TIGIT --- NECTIN2
- GD1b/D-Galactosyl-N-acetyl-D-galactosaminyl-(N-acetylneuraminyl)-D-galactosyl-D-glucosylceramide/N-Acetylneuraminyl-D-galactosyl-N-acetyl-D-galactosaminyl-(N-acetylneuraminyl)-D-galactosyl-D-glucosylceramide --- MAG
- MAG -> TUBB group (TUBB, TUBB2A, TUBB4B, TUBB4A, TUBB1, TUBB6, 138077915 [TUBA], 138069668 [TUBB], 138096188 [TUBB])
- 138086025 [CLEC4L_M] --- ICAM3
- SLAMF1 --- SLAMF1
- SLAMF1 -> SH2D1A; SH2D1B; PTPN6/PTPN11/138090257 [PTPN11]; INPP5D; CSK
- SH2D1A -> FYN/LCK/138088978 [FYN]
- FYN/LCK/138088978 [FYN] -> PRKCQ; INPP5D (phosphorylation)
- INPP5D -> DOK2 (indirect effect)
- DOK2 -> RASA1 (indirect effect)
- SH2D1B -> FYN/138088978 [FYN]
- FYN/138088978 [FYN] -> PLCG1/PLCG2 (phosphorylation)
- PLCG1/PLCG2 -> Calcium cation (indirect effect)
- PLCG1/PLCG2 -> MAPK3/MAPK1 (indirect effect)
- NECTIN3 group (NECTIN3, PVR, NECTIN1, NECTIN2, NECTIN4) --- NECTIN3
- NECTIN3 -> AFDN
- TIGIT --- NECTIN3
- NECTIN1/NECTIN4 --- NECTIN4
- NECTIN4 -> AFDN
- CADM4 group (CADM4, CADM1, CADM2, CADM3, NECTIN1) --- CADM3
- CADM3 -> CASK; MPP3/PALS2; EPB41L2/EPB41L1/EPB41L3
- MPP3/PALS2 -> ACTB/ACTG1 (indirect effect)
- CASK -> ACTB/ACTG1 (indirect effect)
- EPB41L2/EPB41L1/EPB41L3 -> ACTB/ACTG1 (indirect effect)
- CADM1 group (CADM1, CADM2, NECTIN3, CADM3) --- CADM1
- CADM1 -> CASK; MPP3/PALS2; EPB41L2/EPB41L1/EPB41L3
- LY9 --- LY9
- LY9 -> SH2D1A; SH2D1B; PTPN6/PTPN11/138090257 [PTPN11]; INPP5D; CSK
- CD84 --- CD84
- CD84 -> SH2D1A; SH2D1B; PTPN6/PTPN11/138090257 [PTPN11]; INPP5D; CSK
- SLAMF6 --- SLAMF6
- SLAMF6 -> SH2D1A; SH2D1B; PTPN6/PTPN11/138090257 [PTPN11]; INPP5D; CSK
- SLAMF7 --- SLAMF7
- SLAMF7 -> SH2D1A; SH2D1B; PTPN6/PTPN11/138090257 [PTPN11]; INPP5D; CSK
- CD244 -> SH2D1A; SH2D1B; PTPN6/PTPN11/138090257 [PTPN11]; INPP5D; CSK
- CRTAM --- CADM1
- GRB2 -> LCP2
- GRB2 -> PIK3R3 group (PIK3R3, PIK3R2, PIK3R1, PIK3CB, PIK3CA, PIK3CD) (indirect effect)
- PIK3R3 group -> AKT3/AKT1/AKT2 (indirect effect)
- AKT3/AKT1/AKT2 -| FOXO1 (phosphorylation)
- LCP2 -> VAV3/VAV1/VAV2 (indirect effect)
- VAV3/VAV1/VAV2 -> PLCG1/PLCG2 (indirect effect)
- CD80 --- CD28
- CD28 -> PIK3R3 group; GRB2
- PIK3R3 group -> PDPK1 (indirect effect)
- PDPK1 -> AKT3/AKT1/AKT2 (indirect effect)
- CD86 --- CD28
- NECTIN3/PVR/NECTIN2 --- TIGIT
- TIGIT -> GRB2
- GRB2 -> INPP5D
- INPP5D -| MAP2K1/MAP2K2; PIK3R3 group; TRAF6 (indirect effect)
- PVR/NECTIN1 --- CD96
- CD96 -> GRB2

## Genes
- MYLK (138078011): myosin-light-chain kinase [K00907; EC 2.7.11.18]
- MYLK2 (138091719): myosin-light-chain kinase [K00907; EC 2.7.11.18]
- MYLK3 (138096192): myosin-light-chain kinase [K00907; EC 2.7.11.18]
- MYLK4 (138098014): myosin-light-chain kinase [K00907; EC 2.7.11.18]
- PIK3CB (138077632): phosphatidylinositol-4,5-bisphosphate 3-kinase catalytic subunit alpha/beta/delta [K00922; EC 2.7.1.153]
- PIK3CA (138078664): phosphatidylinositol-4,5-bisphosphate 3-kinase catalytic subunit alpha/beta/delta [K00922; EC 2.7.1.153]
- PIK3CD (138090579): phosphatidylinositol-4,5-bisphosphate 3-kinase catalytic subunit alpha/beta/delta [K00922; EC 2.7.1.153]
- PLCG1 (138091662): phosphatidylinositol phospholipase C, gamma-1 [K01116; EC 3.1.4.11]
- CTNNB1 (138087350): catenin beta 1 [K02105]
- PIK3R3 (138072990): phosphoinositide-3-kinase regulatory subunit alpha/beta/delta [K02649]
- PIK3R2 (138085299): phosphoinositide-3-kinase regulatory subunit alpha/beta/delta [K02649]
- PIK3R1 (138094606): phosphoinositide-3-kinase regulatory subunit alpha/beta/delta [K02649]
- PRKCA (138084383): classical protein kinase C alpha type [K02677; EC 2.7.11.13]
- GSK3B (138083762): glycogen synthase kinase 3 beta [K03083; EC 2.7.11.26]
- INPP5D (138072886): phosphatidylinositol-3,4,5-trisphosphate 5-phosphatase 1 [K03084; EC 3.1.3.86]
- TRAF6 (138092692): TNF receptor-associated factor 6 [K03175; EC 2.3.2.27]
- FGA (138093485): fibrinogen alpha chain [K03903]
- FGB (138093677): fibrinogen beta chain [K03904]
- FGG (138093749): fibrinogen gamma chain [K03905]
- PARD3 (138091493): partitioning defective protein 3 [K04237]
- RASA1 (138086141): Ras GTPase-activating protein 1 [K04352]
- RAP1A (138072693): Ras-related protein Rap-1A [K04353]
- FGFR1 (138079229): fibroblast growth factor receptor 1 [K04362; EC 2.7.10.1]
- GRB2 (138083143): growth factor receptor-bound protein 2 [K04364]
- MAP2K1 (138071502): mitogen-activated protein kinase kinase 1 [K04368; EC 2.7.12.2]
- MAP2K2 (138085478): mitogen-activated protein kinase kinase 2 [K04369; EC 2.7.12.2]
- MAPK3 (138075362): mitogen-activated protein kinase 1/3 [K04371; EC 2.7.11.24]
- MAPK1 (138093481): mitogen-activated protein kinase 1/3 [K04371; EC 2.7.11.24]
- RAC1 (138077173): Ras-related C3 botulinum toxin substrate 1 [K04392]
- CDC42 (138077154): cell division control protein 42 [K04393]
- PAK1 (138082673): p21-activated kinase 1 [K04409; EC 2.7.11.1]
- PAK2 (138092155): p21-activated kinase 2 [K04410; EC 2.7.11.1]
- MAPK10 (138081771): mitogen-activated protein kinase 8/9/10 (c-Jun N-terminal kinase) [K04440; EC 2.7.11.24]
- MAPK9 (138085763): mitogen-activated protein kinase 8/9/10 (c-Jun N-terminal kinase) [K04440; EC 2.7.11.24]
- MAPK8 (138087827): mitogen-activated protein kinase 8/9/10 (c-Jun N-terminal kinase) [K04440; EC 2.7.11.24]
- MAPK14 (138069551): p38 MAP kinase [K04441; EC 2.7.11.24]
- MAPK13 (138069798): p38 MAP kinase [K04441; EC 2.7.11.24]
- MAPK11 (138077601): p38 MAP kinase [K04441; EC 2.7.11.24]
- MAPK12 (138078430): p38 MAP kinase [K04441; EC 2.7.11.24]
- AKT3 (138090166): RAC serine/threonine-protein kinase [K04456; EC 2.7.11.1]
- AKT1 (138095368): RAC serine/threonine-protein kinase [K04456; EC 2.7.11.1]
- AKT2 (138095815): RAC serine/threonine-protein kinase [K04456; EC 2.7.11.1]
- RHOA (138086902): Ras homolog gene family, member A [K04513]
- APP (138077957): amyloid beta A4 protein [K04520]
- IL1RAP (138078686): interleukin 1 receptor accessory protein [K04723]
- SCN8A (138078079): voltage-gated sodium channel type VIII alpha [K04840]
- KCNA1 (138078409): potassium voltage-gated channel Shaker-related subfamily A member 1 [K04874]
- KCNA2 (138073567): potassium voltage-gated channel Shaker-related subfamily A member 2 [K04875]
- KCNA4 (138092887): potassium voltage-gated channel Shaker-related subfamily A member 4 [K04877]
- KCNA6 (138078437): potassium voltage-gated channel Shaker-related subfamily A member 6 [K04879]
- KCNQ2 (138091304): potassium voltage-gated channel KQT-like subfamily member 2 [K04927]
- KCNQ3 (138088532): potassium voltage-gated channel KQT-like subfamily member 3 [K04928]
- TRPC6 (138092532): transient receptor potential cation channel subfamily C member 6 [K04969]
- KDR (138081713): kinase insert domain protein receptor [K05098; EC 2.7.10.1]
- NTRK3 (138094833): neurotrophic tyrosine kinase, receptor type 3 [K05101; EC 2.7.10.1]
- IL1RAPL2 (138071089): interleukin 1 receptor accessory protein-like [K05170]
- IL1RAPL1 (138071878): interleukin 1 receptor accessory protein-like [K05170]
- CD80 (138091881): CD80 antigen [K05412]
- CD86 (138076324): CD86 antigen [K05413]
- BAIAP2 (138083331): BAI1-associated protein 2 [K05627]
- MAGI2 (138079974): atrophin-1 interacting protein 1 [K05629]
- MAGI1 (138087670): atrophin-1 interacting protein 3 (BAI1-associated protein 1) [K05631]
- CDH1 (138096386): cadherin 1, type 1, E-cadherin [K05689]
- ACTB (138076561): actin beta/gamma 1 [K05692]
- ACTG1 (138084736): actin beta/gamma 1 [K05692]
- PTPRF (138074605): receptor-type tyrosine-protein phosphatase F [K05695; EC 3.1.3.48]
- PTPN6 (138077864): tyrosine-protein phosphatase non-receptor type 6 [K05697; EC 3.1.3.48]
- ACTN1 (138072894): actinin alpha 1/4 [K05699]
- ACTN4 (138095995): actinin alpha 1/4 [K05699]
- VCL (138086975): vinculin [K05700]
- AFDN (138089855): afadin [K05702]
- 138088978: tyrosine-protein kinase Fyn [K05703; EC 2.7.10.2]
- FYN (138089802): tyrosine-protein kinase Fyn [K05703; EC 2.7.10.2]
- SRC (138091867): tyrosine-protein kinase Src [K05704; EC 2.7.10.2]
- ITGAL (138075335): integrin alpha L [K05718]
- ITGB1 (138091723): integrin beta 1 [K05719]
- PTK2 (138088546): focal adhesion kinase 1 [K05725; EC 2.7.10.2]
- BCAR1 (138095932): breast cancer anti-estrogen resistance 1 [K05726]
- CSK (138094912): C-terminal Src kinase [K05728; EC 2.7.10.4]
- VAV3 (138074462): guanine nucleotide exchange factor VAV [K05730]
- VAV1 (138085332): guanine nucleotide exchange factor VAV [K05730]
- VAV2 (138085861): guanine nucleotide exchange factor VAV [K05730]
- PAK3 (138072010): p21-activated kinase 3 [K05733; EC 2.7.11.1]
- PAK6 (138073470): p21-activated kinase 6 [K05735; EC 2.7.11.1]
- PAK5 (138091668): p21-activated kinase 5 [K05736; EC 2.7.11.1]
- GIT1 (138084776): G protein-coupled receptor kinase interactor 1 [K05737]
- ARPC5L (138082739): actin related protein 2/3 complex, subunit 5 [K05754]
- ARPC5 (138090424): actin related protein 2/3 complex, subunit 5 [K05754]
- ARPC4 (138087564): actin related protein 2/3 complex, subunit 4 [K05755]
- ARPC3 (138093742): actin related protein 2/3 complex, subunit 3 [K05756]
- ARPC1A (138076667): actin related protein 2/3 complex, subunit 1A/1B [K05757]
- ARPC1B (138077002): actin related protein 2/3 complex, subunit 1A/1B [K05757]
- ARPC2 (138075410): actin related protein 2/3 complex, subunit 2 [K05758]
- PXN (138093884): paxillin [K05760]
- RDX (138092951): radixin [K05762]
- MSN (138071267): moesin [K05763]
- LYN (138088609): tyrosine-protein kinase Lyn [K05854; EC 2.7.10.2]
- LCK (138077048): lymphocyte cell-specific protein tyrosine kinase [K05856; EC 2.7.10.2]
- PLCG2 (138096157): phosphatidylinositol phospholipase C, gamma-2 [K05859; EC 3.1.4.11]
- PRKCI (138072596): atypical protein kinase C iota type [K06069; EC 2.7.11.13]
- NECTIN1 (138092935): poliovirus receptor-related protein 1 [K06081]
- LMO7 (138088986): F-box protein 20 [K06084]
- SSX2IP (138073737): synovial sarcoma, X breakpoint 2 interacting protein [K06085]
- SORBS1 (138070146): sorbin and SH3 domain containing protein 1 [K06086]
- F11R (138072796): junctional adhesion molecule 1 [K06089]
- PARD6B (138091506): partitioning defective protein 6 [K06093]
- PARD6A (138096697): partitioning defective protein 6 [K06093]
- PARD6G (138097693): partitioning defective protein 6 [K06093]
- MPDZ (138081137): multiple PDZ domain protein [K06095]
- TJP2 (138081064): tight junction protein 2 [K06098]
- CASK (138070872): calcium/calmodulin-dependent serine protein kinase [K06103; EC 2.7.11.1]
- SPTAN1 (138083796): spectrin alpha, non-erythrocytic (fodrin) [K06114]
- SPTBN1 (138073106): spectrin beta, non-erythrocytic 1/4/5 [K06115]
- SPTBN4 (138095999): spectrin beta, non-erythrocytic 1/4/5 [K06115]
- SPTBN5 (138096466): spectrin beta, non-erythrocytic 1/4/5 [K06115]
- PDPK1 (138076201): 3-phosphoinositide dependent protein kinase-1 [K06276; EC 2.7.11.1]
- CD2 (138073945): T-cell surface glycoprotein CD2 [K06449]
- ITGAM (138075843): integrin alpha M [K06461]
- ITGAX (138075987): integrin alpha X [K06462]
- ITGB2 (138078867): integrin beta 2 [K06464]
- CD28 (138076670): CD28 antigen [K06470]
- ITGA4 (138076843): integrin alpha 4 [K06483]
- ITGA5 (138077769): integrin alpha 5 [K06484]
- ICAM3 (138085206): intercellular adhesion molecule 3 [K06486]
- 138085504: intercellular adhesion molecule 1 [K06490]
- NCAM2 (138075872): neural cell adhesion molecule [K06491]
- NCAM1 (138092462): neural cell adhesion molecule [K06491]
- ITGB3 (138083664): integrin beta 3 [K06493]
- CD84 (138073785): CD84 antigen [K06511]
- CD96 (138082083): CD96 antigen [K06517]
- NECTIN2 (138095835): poliovirus receptor-related protein 2 [K06531]
- SLAMF1 (138073393): signaling lymphocytic activation molecule family member 1 [K06536]
- PVR (138095929): poliovirus receptor [K06539]
- L1CAM (138070805): L1 cell adhesion molecule [K06550]
- 138086025: C-type lectin domain family 4 member L/M [K06563]
- LY9 (138074104): lymphocyte antigen 9 [K06570]
- CD244 (138097588): natural killer cell receptor 2B4 [K06582]
- NECTIN3 (138077429): poliovirus receptor-related protein 3 [K06592]
- NECTIN4 (138074308): poliovirus receptor-related 4 [K06593]
- ABL1 (138087388): abelson tyrosine-protein kinase 1 [K06619; EC 2.7.10.2]
- NRP1 (138091214): neuropilin 1 [K06724]
- SLAMF7 (138073815): SLAM family member 7 [K06733]
- JAM2 (138084198): junctional adhesion molecule 2 [K06735]
- CDH2 (138097578): cadherin 2, type 1, N-cadherin [K06736]
- ROBO1 (138081920): roundabout, axon guidance receptor 1 [K06753]
- ROBO2 (138075935): roundabout, axon guidance receptor 2 [K06754]
- ROBO3 (138083469): roundabout, axon guidance receptor 3 [K06755]
- NRCAM (138080319): neuronal cell adhesion molecule [K06756]
- NFASC (138090204): neurofascin [K06757]
- CNTN1 (138078636): contactin 1 [K06759]
- DCC (138097557): deleted in colorectal carcinoma [K06765]
- MPZ (138074410): myelin protein zero [K06770]
- MAG (138096312): myelin associated glycoprotein [K06771]
- PTPRD (138080698): receptor-type tyrosine-protein phosphatase delta [K06777; EC 3.1.3.48]
- PTPRS (138085169): receptor-type tyrosine-protein phosphatase S [K06778; EC 3.1.3.48]
- CADM3 (138073280): cell adhesion molecule 3 [K06780]
- CADM1 (138093227): cell adhesion molecule 1 [K06781]
- CADM2 (138077877): cell adhesion molecule 2 [K06782]
- CADM4 (138096597): cell adhesion molecule 4 [K06783]
- ROBO4 (138083195): roundabout, axon guidance receptor 4 [K06784]
- JAM3 (138082796): junctional adhesion molecule 3 [K06785]
- IGSF5 (138078199): junctional adhesion molecule 4 [K06786]
- ESAM (138083222): endothelial cell adhesion molecule [K06787]
- CXADR (138077931): coxsackievirus and adenovirus receptor [K06788]
- CLMP (138092100): adipocyte-specific adhesion molecule [K06789]
- PLXNA3 (138071562): plexin A [K06820]
- PLXNA4 (138079875): plexin A [K06820]
- PLXNA1 (138086965): plexin A [K06820]
- PLXNA2 (138090687): plexin A [K06820]
- SLIT1 (138070197): slit 1 [K06838]
- SLIT2 (138082394): slit 2 [K06839]
- NTN1 (138083373): netrin 1 [K06843]
- FOXO1 (138088956): forkhead box protein O1 [K07201]
- 138090257: tyrosine-protein phosphatase non-receptor type 11 [K07293; EC 3.1.3.48]
- PTPN11 (138093939): tyrosine-protein phosphatase non-receptor type 11 [K07293; EC 3.1.3.48]
- LCP2 (138094515): lymphocyte cytosolic protein 2 [K07361]
- NCK1 (138080861): NCK adaptor protein 1 [K07365]
- 138089751: NCK adaptor protein 1 [K07365]
- 138077915: tubulin alpha-1C chain-like [K07374]
- TUBB (138069463): tubulin beta [K07375]
- TUBB2A (138069574): tubulin beta [K07375]
- 138069668: tubulin beta [K07375]
- TUBB4B (138085900): tubulin beta [K07375]
- TUBB4A (138085930): tubulin beta [K07375]
- TUBB1 (138091411): tubulin beta [K07375]
- 138096188: tubulin beta [K07375]
- TUBB6 (138097428): tubulin beta [K07375]
- NLGN4X (138070941): neuroligin [K07378]
- NLGN3 (138070970): neuroligin [K07378]
- NLGN1 (138072939): neuroligin [K07378]
- NLGN2 (138083403): neuroligin [K07378]
- CNTNAP1 (138083187): contactin associated protein 1 [K07379]
- CNTNAP2 (138079762): contactin associated protein-like 2 [K07380]
- UNC5D (138078361): netrin receptor unc-5 [K07521]
- UNC5C (138082101): netrin receptor unc-5 [K07521]
- UNC5A (138086052): netrin receptor unc-5 [K07521]
- UNC5B (138087666): netrin receptor unc-5 [K07521]
- LRRC4C (138093159): netrin-G1 ligand [K07523]
- RAP1B (138079037): Ras-related protein Rap-1B [K07836]
- 138073182: ADP-ribosylation factor 6 [K07941]
- ARF6 (138095816): ADP-ribosylation factor 6 [K07941]
- SH2D1B (138096203): SH2 domain-containing protein 1B [K07989]
- SH2D1A (138071452): SH2 domain-containing protein 1A [K07990]
- EZR (138089957): ezrin [K08007]
- RAPGEF2 (138094008): Rap guanine nucleotide exchange factor 2 [K08018]
- RAPGEF6 (138085262): Rap guanine nucleotide exchange factor 6 [K08020]
- PTPRZ1 (138079724): receptor-type tyrosine-protein phosphatase zeta [K08114; EC 3.1.3.48]
- TRIO (138094464): triple functional domain protein [K08810; EC 2.7.11.1]
- ANK2 (138081776): ankyrin-2 [K09255]
- ANK3 (138087140): ankyrin-3 [K09259]
- MYH11 (138075483): myosin heavy chain 9/10/11/14 [K10352]
- MYH9 (138077829): myosin heavy chain 9/10/11/14 [K10352]
- MYH10 (138083069): myosin heavy chain 9/10/11/14 [K10352]
- MYH14 (138096337): myosin heavy chain 9/10/11/14 [K10352]
- MYL6 (138077675): myosin light chain 6 [K12751]
- MYL6B (138078089): myosin light chain 6 [K12751]
- MYL9 (138091261): myosin regulatory light chain 9 [K12755]
- CD2AP (138097926): CD2-associated protein [K13738]
- RIMS1 (138088422): regulating synaptic membrane exocytosis protein 1 [K15291]
- ERC1 (138078175): ELKS/RAB6-interacting/CAST family member 1 [K16072]
- TIGIT (138081252): T-cell immunoreceptor with Ig and ITIM domains [K16350]
- LRRC4B (138096345): netrin-G3 ligand [K16360]
- CRTAM (138093139): cytotoxic and regulatory T-cell molecule [K16361]
- GLDN (138072543): gliomedin [K16364]
- IQGAP1 (138095516): Ras GTPase-activating-like protein IQGAP1 [K16848]
- SLAMF6 (138074276): SLAM family member 6 [K16852]
- ACTR2 (138078989): actin-related protein 2 [K17260]
- PRKCQ (138091324): novel protein kinase C theta type [K18052; EC 2.7.11.13]
- NPHS2 (138090759): podocin [K18268]
- ACTR3 (138075385): actin-related protein 3 [K18584]
- ACTR3B (138079667): actin-related protein 3 [K18584]
- PMP22 (138083888): peripheral myelin protein 22 [K19289]
- PRKCB (138077147): classical protein kinase C beta type [K19662; EC 2.7.11.13]
- PRKCG (138095850): classical protein kinase C gamma type [K19663; EC 2.7.11.13]
- MTSS1 (138088518): metastasis suppressor protein 1 [K20128]
- MTSS2 (138095926): metastasis suppressor protein 1 [K20128]
- DOK2 (138081336): docking protein 2 [K20234]
- GRIP1 (138077738): glutamate receptor-interacting protein [K20251]
- GRIP2 (138087142): glutamate receptor-interacting protein [K20251]
- CASKIN1 (138076797): CASK-interacting protein [K21952]
- CASKIN2 (138083776): CASK-interacting protein [K21952]
- WASL (138079849): neural Wiskott-Aldrich syndrome protein [K23612]
- SPTBN2 (138082933): spectrin beta, non-erythrocytic 2 [K23932]
- EPB41L2 (138089916): band 4.1-like protein 1/2/3 [K23961]
- EPB41L1 (138091571): band 4.1-like protein 1/2/3 [K23961]
- EPB41L3 (138097589): band 4.1-like protein 1/2/3 [K23961]
- MPP3 (138083875): MAGUK p55 subfamily member 3 [K24049]
- NPHS1 (138096600): nephrin [K24496]
- 138088388: myelin P2 protein [K24977]
- SLITRK1 (138089280): SLIT and NTRK-like protein 1 [K25832]
- SLITRK2 (138071394): SLIT and NTRK-like protein 2 [K25833]
- SLITRK3 (138092982): SLIT and NTRK-like protein 3 [K25834]
- SLITRK5 (138089155): SLIT and NTRK-like protein 5 [K25836]
- SLITRK6 (138089354): SLIT and NTRK-like protein 6 [K25837]
- 138071972: liprin-alpha-1-like [K26226]
- 138080797: LOW QUALITY PROTEIN: liprin-alpha-1-like [K26226]
- 138094928: liprin-alpha-1-like [K26226]
- 138094940: liprin-alpha-1-like [K26226]
- 138094947: liprin-alpha-1-like [K26226]
- 138094948: liprin-alpha-1-like [K26226]
- 138094957: liprin-alpha-1-like [K26226]
- JAML (138093012): junctional adhesion molecule-like [K28137]
- PALS2 (138080020): MAGUK p55 subfamily member 6 [K28619]
